Isopentenyl diphosphate biosynthesis via mevalonate pathway in Thermococcus barossii

Class: Isoprenoid biosynthesis. Proteins placed by automatic annotation (unreviewed entries).

Sub-pathway: isopentenyl diphosphate from (R)-mevalonate
Step 1 of 3: mevalonate kinase (EC 2.7.1.36). Genes: mvk (A3L01_01375, A0A2Z2MBR8)
  (R)-mevalonate + ATP = (R)-5-phosphomevalonate + ADP + H(+) [RHEA:17065]
